Limonene and pinene degradation in Sutterella sp. CAG:521 (metagenomic species pangenome msp_0675)
Subsystem of Gut microbiome atlas model msp_0675, a genome-scale metabolic model of Sutterella sp. CAG:521 (metagenomic species pangenome msp_0675). It holds 4 reactions.
The model file names no subsystems; reactions are grouped by the subsystem or pathway that their identifiers have in BiGG, VMH, KEGG or MetaCyc, so a group may be only a fragment of its pathway.

- H2O + NAD + Perillaldehyde → NADH + 2 H+ + Perillic acid in the cytosol. Aldehyde:NAD+ oxidoreductase (EC 1.2.1.3), no gene assigned.
- H2O + cis-2-Methyl-5-isopropylhexa-2,5-dienoyl-CoA ⇌ 3-Hydroxy-2,6-dimethyl-5-methylene-heptanoyl-CoA in the cytosol. cis-2-Methyl-5-isopropylhexa-2,5-dienoyl-CoA hydro-lyase (EC 4.2.1.17), no gene assigned.
- H2O + trans-2-Methyl-5-isopropylhexa-2,5-dienoyl-CoA ⇌ 3-Hydroxy-2,6-dimethyl-5-methylene-heptanoyl-CoA in the cytosol. trans-2-Methyl-5-isopropylhexa-2,5-dienoyl-CoA hydro-lyase (EC 4.2.1.17), no gene assigned.
- H2O + (4S,7R)-4-Isopropenyl-7-methyl-2-oxo-oxepanone → (3S)-6-Hydroxy-3-isopropenyl-heptanoate in the cytosol. 4-isopropenyl-7-methyloxepan-2-one lactonohydrolase (EC 3.1.1.83), no gene assigned.